Organism: [Pantoea] beijingensis. Proteins placed by automatic annotation (unreviewed entries).

Sub-pathway: N-formimidoyl-L-glutamate from L-histidine
Step 1 of 3: histidine ammonia-lyase (EC 4.3.1.3). Genes: hutH (ED28_10815, A0A443IDK0)
  L-histidine = trans-urocanate + NH4(+) [RHEA:21232]
Step 2 of 3: urocanate hydratase (EC 4.2.1.49). Genes: hutU (ED28_10820, A0A443IDC3)
  4-imidazolone-5-propanoate = trans-urocanate + H2O [RHEA:13101]
Step 3 of 3: imidazolonepropionase (EC 3.5.2.7). Genes: hutI (ED28_10795, A0A443IDB2)
  4-imidazolone-5-propanoate + H2O = N-formimidoyl-L-glutamate [RHEA:23660]

Pathway: L-histidine degradation into L-glutamate (amino-acid degradation) in [Pantoea] beijingensis.
